Organism: Pseudidiomarina gelatinasegens. Proteins placed by automatic annotation (unreviewed entries).

Member: ribonucleoside-diphosphate reductase (EC 1.17.4.1). Genes: EGC76_02480 (A0A443Z5P0)
  a 2'-deoxyribonucleoside 5'-diphosphate + [thioredoxin]-disulfide + H2O = a ribonucleoside 5'-diphosphate + [thioredoxin]-dithiol [RHEA:23252]
Other members. Genes: EGC76_02475 (A0A443Z5K7)

Pathway: DNA replication (genetic information processing) in Pseudidiomarina gelatinasegens.
